L-leucine biosynthesis in Amycolatopsis sulphurea

Class: Amino-acid biosynthesis. Proteins placed by automatic annotation (unreviewed entries).

Sub-pathway: L-leucine from 3-methyl-2-oxobutanoate
Step 1 of 4: 2-isopropylmalate synthase (EC 2.3.3.13). Genes: leuA (ATK36_3832, A0A2A9FE78)
  3-methyl-2-oxobutanoate + acetyl-CoA + H2O = (2S)-2-isopropylmalate + CoA + H(+) [RHEA:21524]
Step 2 of 4: 3-isopropylmalate dehydratase (EC 4.2.1.33). Genes: leuD (ATK36_1826, A0A2A9F606), leuC (ATK36_1827, A0A2A9F6M2)
  (2R,3S)-3-isopropylmalate = (2S)-2-isopropylmalate [RHEA:32287]
Step 3 of 4: 3-isopropylmalate dehydrogenase (EC 1.1.1.85). Genes: leuB (ATK36_1849, A0A2A9F7P9)
  (2R,3S)-3-isopropylmalate + NAD(+) = 4-methyl-2-oxopentanoate + CO2 + NADH [RHEA:32271]
Step 4 of 4: branched-chain-amino-acid transaminase (EC 2.6.1.42). Genes: ATK36_1546 (A0A2A9F6F6)
  L-leucine + 2-oxoglutarate = 4-methyl-2-oxopentanoate + L-glutamate [RHEA:18321]
  L-isoleucine + 2-oxoglutarate = (S)-3-methyl-2-oxopentanoate + L-glutamate [RHEA:24801]
  L-valine + 2-oxoglutarate = 3-methyl-2-oxobutanoate + L-glutamate [RHEA:24813]
